Organism: Chondrus crispus
Source: MapMan bin assignment (Mercator4 X4, Ensembl Plants 39)

TFIId basal regulation (7):
CHC_T00001324001 CHC_T00001677001 CHC_T00004177001 CHC_T00005828001 CHC_T00006317001 CHC_T00008163001 CHC_T00008450001

TFIIe basal factor (2):
- CHC_T00005348001 (hypothetical protein)
- CHC_T00004761001 (hypothetical protein)

TFIIf basal factor (1):
CHC_T00006885001

TFIIh basal factor (7):
- CHC_T00002195001 (hypothetical protein)
- CHC_T00002345001 (hypothetical protein)
- CHC_T00003258001 (hypothetical protein)
- CHC_T00003332001 (hypothetical protein)
- CHC_T00005127001 (hypothetical protein)
- CHC_T00006438001 (hypothetical protein)
- CHC_T00007214001 (hypothetical protein)

TATA box-binding protein (TBP) regulation (2):
CHC_T00006330001, CHC_T00001333001

MapMan bin: RNA biosynthesis > RNA polymerase II-dependent transcription > pre-initiation complex
Identifier: 15.3.2
Parent bin: RNA biosynthesis > RNA polymerase II-dependent transcription
Child terms with annotated genes: RNA biosynthesis > RNA polymerase II-dependent transcription > pre-initiation complex > TFIId basal transcription regulation complex (7); RNA biosynthesis > RNA polymerase II-dependent transcription > pre-initiation complex > TFIIe basal transcription factor complex (2); RNA biosynthesis > RNA polymerase II-dependent transcription > pre-initiation complex > TFIIf basal transcription factor complex (1); RNA biosynthesis > RNA polymerase II-dependent transcription > pre-initiation complex > TFIIh basal transcription factor complex (7); RNA biosynthesis > RNA polymerase II-dependent transcription > pre-initiation complex > TATA box-binding protein (TBP) regulation (2)
